# Fc epsilon RI signaling pathway - Galeopterus variegatus (Sunda flying lemur)
KEGG pathway gvr04664
Organism: Galeopterus variegatus (Sunda flying lemur) (Eukaryotes > Animals > Mammals > Dermoptera)
Genes are placed on KEGG's reference pathway by orthology. The organism may not use every step.
Class: Organismal Systems > Immune system

## Interactions and regulation (reference wiring, genes placed by orthology)
* 103583500 [IGH] group (103583500 [IGH], 103606671 [IGH], 103607357 [IGH], 103609769 [IGH]) activates the complex of MS4A2/103584266 [MS4A2] + FCER1A + FCER1G.
* INPP5D inhibits Phosphatidylinositol-3,4,5-trisphosphate.
* Phosphatidylinositol-3,4,5-trisphosphate binds PLCG1/PLCG2.
* PLCG1/PLCG2 activates D-myo-Inositol 1,4,5-trisphosphate.
* 103597005 [LYN] activates MS4A2/103584266 [MS4A2], FCER1G, BTK and SYK by phosphorylation.
* 103597005 [LYN] inhibits FYN.
* BTK activates PLCG1/PLCG2 by phosphorylation.
* FYN activates GAB2 by phosphorylation.
* GAB2 activates PIK3CD group (PIK3CD, PIK3CA, PIK3CB, PIK3R3, PIK3R2, PIK3R1).
* PIK3CD group activates PDPK1 and RAC1/RAC2/RAC3.
* PDPK1 activates AKT3 group (AKT3, AKT1, AKT2, 103605698 [AKT]).
* RAC1/RAC2/RAC3 activates MAP2K4/MAP2K7 and MAP2K3/MAP2K6.
* MAP2K3/MAP2K6 activates MAPK12 group (MAPK12, MAPK11, MAPK13, MAPK14).
* MAP2K4/MAP2K7 activates MAPK8 group (MAPK8, MAPK9, 103582610 [JNK], 103603521 [JNK]).
* SYK activates PLCG1/PLCG2, PIK3CD group, LCP2, VAV3/VAV1/VAV2 and LAT by phosphorylation.
* SYK activates GAB2.
* SYK binds FCER1G.
* LCP2 activates PLCG1/PLCG2 and VAV3/VAV1/VAV2.
* VAV3/VAV1/VAV2 activates RAC1/RAC2/RAC3.
* LAT activates GRB2.
* GRB2 activates SOS2.
* SOS2 activates HRAS/KRAS/NRAS.
* HRAS/KRAS/NRAS activates RAF1.
* RAF1 activates MAP2K1/MAP2K2.
* MAP2K1/MAP2K2 activates MAPK1/MAPK3 by phosphorylation.
* MAPK1/MAPK3 activates PLA2G4A group (PLA2G4A, PLA2G4F, PLA2G4B, PLA2G4D, PLA2G4E).
* PLA2G4A group activates Arachidonate.
* 103583500 [IGH] group activates the complex of FCER1G + MS4A2/103584266 [MS4A2] + FCER1A.

## Genes
* ALOX5 (103597659): arachidonate 5-lipoxygenase [K00461; EC 1.13.11.34]
* PIK3CD (103586572): phosphatidylinositol 4,5-bisphosphate 3-kinase catalytic subunit delta isoform isoform X1 [K00922; EC 2.7.1.153]
* PIK3CA (103586784): phosphatidylinositol 4,5-bisphosphate 3-kinase catalytic subunit alpha isoform [K00922; EC 2.7.1.153]
* PIK3CB (103587883): phosphatidylinositol 4,5-bisphosphate 3-kinase catalytic subunit beta isoform [K00922; EC 2.7.1.153]
* PLCG1 (103606318): 1-phosphatidylinositol 4,5-bisphosphate phosphodiesterase gamma-1 isoform X1 [K01116; EC 3.1.4.11]
* PIK3R3 (103585463): LOW QUALITY PROTEIN: phosphatidylinositol 3-kinase regulatory subunit gamma [K02649]
* PIK3R2 (103593683): phosphatidylinositol 3-kinase regulatory subunit beta [K02649]
* PIK3R1 (103608454): phosphatidylinositol 3-kinase regulatory subunit alpha isoform X1 [K02649]
* PRKCA (103599847): protein kinase C alpha type [K02677; EC 2.7.11.13]
* HRAS (103610513): GTPase HRas isoform X1 [K02833]
* INPP5D (103598056): phosphatidylinositol 3,4,5-trisphosphate 5-phosphatase 1 [K03084; EC 3.1.3.86]
* SOS2 (103589434): son of sevenless homolog 2 isoform X1 [K03099]
* TNF (103592383): tumor necrosis factor [K03156]
* GRB2 (103585172): growth factor receptor-bound protein 2 [K04364]
* RAF1 (103590618): RAF proto-oncogene serine/threonine-protein kinase [K04366; EC 2.7.11.1]
* MAP2K1 (103596129): dual specificity mitogen-activated protein kinase kinase 1 [K04368; EC 2.7.12.2]
* MAP2K2 (103600170): dual specificity mitogen-activated protein kinase kinase 2 isoform X1 [K04369; EC 2.7.12.2]
* MAPK1 (103592192): mitogen-activated protein kinase 1 [K04371; EC 2.7.11.24]
* MAPK3 (103600324): mitogen-activated protein kinase 3 [K04371; EC 2.7.11.24]
* RAC1 (103594082): ras-related C3 botulinum toxin substrate 1 [K04392]
* MAP2K4 (103600274): dual specificity mitogen-activated protein kinase kinase 4 [K04430; EC 2.7.12.2]
* MAP2K7 (103596394): dual specificity mitogen-activated protein kinase kinase 7 isoform X1 [K04431; EC 2.7.12.2]
* MAP2K3 (103599172): dual specificity mitogen-activated protein kinase kinase 3 [K04432; EC 2.7.12.2]
* MAP2K6 (103583282): dual specificity mitogen-activated protein kinase kinase 6 [K04433; EC 2.7.12.2]
* 103582610: mitogen-activated protein kinase 9-like isoform X1 [K04440; EC 2.7.11.24]
* MAPK8 (103585627): mitogen-activated protein kinase 8 [K04440; EC 2.7.11.24]
* 103603521: mitogen-activated protein kinase 10 [K04440; EC 2.7.11.24]
* MAPK9 (103606635): mitogen-activated protein kinase 9 isoform X1 [K04440; EC 2.7.11.24]
* MAPK12 (103587477): mitogen-activated protein kinase 12 isoform X1 [K04441; EC 2.7.11.24]
* MAPK11 (103587478): mitogen-activated protein kinase 11 isoform X1 [K04441; EC 2.7.11.24]
* MAPK13 (103607428): mitogen-activated protein kinase 13 isoform X1 [K04441; EC 2.7.11.24]
* MAPK14 (103607442): mitogen-activated protein kinase 14 isoform X1 [K04441; EC 2.7.11.24]
* AKT3 (103590279): RAC-gamma serine/threonine-protein kinase [K04456; EC 2.7.11.1]
* AKT1 (103596384): RAC-alpha serine/threonine-protein kinase [K04456; EC 2.7.11.1]
* AKT2 (103598325): RAC-beta serine/threonine-protein kinase isoform X1 [K04456; EC 2.7.11.1]
* 103605698: RAC-gamma serine/threonine-protein kinase-like [K04456; EC 2.7.11.1]
* CSF2 (103590058): granulocyte-macrophage colony-stimulating factor [K05427]
* IL5 (103589615): interleukin-5 isoform X1 [K05428]
* IL4 (103589624): interleukin-4 [K05430]
* IL13 (103589625): interleukin-13 [K05435]
* FYN (103596898): tyrosine-protein kinase Fyn isoform X1 [K05703; EC 2.7.10.2]
* VAV3 (103597255): guanine nucleotide exchange factor VAV3 [K05730]
* VAV1 (103599527): proto-oncogene vav [K05730]
* VAV2 (103607777): guanine nucleotide exchange factor VAV2 [K05730]
* 103597005: tyrosine-protein kinase Lyn-like [K05854; EC 2.7.10.2]
* SYK (103585244): tyrosine-protein kinase SYK [K05855; EC 2.7.10.2]
* PLCG2 (103591521): 1-phosphatidylinositol 4,5-bisphosphate phosphodiesterase gamma-2 [K05859; EC 3.1.4.11]
* PDPK1 (103585343): 3-phosphoinositide-dependent protein kinase 1 isoform X1 [K06276; EC 2.7.11.1]
* 103583500: immunoglobulin heavy chain [K06856]
* 103606671: immunoglobulin heavy chain [K06856]
* 103607357: immunoglobulin heavy chain [K06856]
* 103609769: immunoglobulin heavy chain [K06856]
* LCP2 (103601494): lymphocyte cytosolic protein 2 [K07361]
* LAT (103595586): linker for activation of T-cells family member 1 isoform X1 [K07362]
* BTK (103600402): tyrosine-protein kinase BTK [K07370; EC 2.7.10.2]
* KRAS (103599501): GTPase KRas [K07827]
* NRAS (103589329): GTPase NRas [K07828]
* RAC2 (103606391): ras-related C3 botulinum toxin substrate 2 [K07860]
* RAC3 (103593345): ras-related C3 botulinum toxin substrate 3 [K07861]
* FCER1G (103596552): high affinity immunoglobulin epsilon receptor subunit gamma [K07983]
* FCER1A (103603026): high affinity immunoglobulin epsilon receptor subunit alpha [K08089]
* 103584266: high affinity immunoglobulin epsilon receptor subunit beta [K08090]
* MS4A2 (103608608): high affinity immunoglobulin epsilon receptor subunit beta [K08090]
* GAB2 (103585188): GRB2-associated-binding protein 2 isoform X1 [K08091]
* PLA2G4A (103592768): cytosolic phospholipase A2 [K16342; EC 3.1.1.4]
* PLA2G4F (103602980): cytosolic phospholipase A2 zeta [K16342; EC 3.1.1.4]
* PLA2G4B (103603004): cytosolic phospholipase A2 beta [K16342; EC 3.1.1.4]
* PLA2G4D (103603245): cytosolic phospholipase A2 delta [K16342; EC 3.1.1.4]
* PLA2G4E (103603252): cytosolic phospholipase A2 epsilon [K16342; EC 3.1.1.4]
* ALOX5AP (103607864): arachidonate 5-lipoxygenase-activating protein [K20735]
